# Protein homeostasis > ubiquitin-proteasome system > ubiquitin-fold protein conjugation > SUMO conjugation (sumoylation) > SUMO E3 ligase activities > E3 ligase (SIZ1)

Organism: Carica papaya
Source: MapMan bin assignment (PLAZA 5.0)

Genes assigned to this bin (1):
- Cpa.g.sc139.76

Identifier: 19.2.2.2.4.1
Parent bin: Protein homeostasis > ubiquitin-proteasome system > ubiquitin-fold protein conjugation > SUMO conjugation (sumoylation) > SUMO E3 ligase activities
